A KEGG organism pathway
Organism: Agromyces intestinalis (Prokaryotes > Bacteria > Actinomycetota > Agromyces)
Derived from the reference map by orthology, which does not show that the pathway is active here.
Only part of this genome's gene assignments is listed here.

[Genes]
FLP10_02070: polyribonucleotide nucleotidyltransferase [K00962; EC 2.7.7.8]
ruvC (FLP10_16610): crossover junction endodeoxyribonuclease RuvC [K01159; EC 3.1.21.10]
dnaB (FLP10_08990): replicative DNA helicase [K02314; EC 5.6.2.3]
polA (FLP10_16885): DNA polymerase I [K02335; EC 2.7.7.7]
dnaE (FLP10_01185): DNA polymerase III subunit alpha [K02337; EC 2.7.7.7]
FLP10_01075: DNA polymerase III subunit delta [K02340; EC 2.7.7.7]
ruvB (FLP10_16620): holliday junction DNA helicase RuvB [K03551; EC 5.6.2.4]
recA (FLP10_01850): recombination protein RecA [K03553]
recO (FLP10_00940): DNA repair protein RecO (recombination protein O) [K03584]
recF (FLP10_08865): DNA replication and repair protein RecF [K03629]
recN (FLP10_01575): DNA repair protein RecN (Recombination protein N) [K03631]
recR (FLP10_04095): recombination protein RecR [K06187]

Name of this pathway: Homologous recombination - Agromyces intestinalis
KEGG pathway ail03440
Class: Genetic Information Processing > Replication and repair
